Lipoic acid metabolism - Marinobacterium iners
KEGG pathway mgeo00785
Organism: Marinobacterium iners (Prokaryotes > Bacteria > other Gammaproteobacteria > Marinobacterium)
Projected from a reference pathway through KEGG orthologs, so not all of it need apply to this organism.
Class: Metabolism > Metabolism of cofactors and vitamins

Pyruvate oxidation, pyruvate => acetyl-CoA (module M00307, complete in this genome):
(1) Pyruvate + Thiamin diphosphate => 2-(alpha-Hydroxyethyl)thiamine diphosphate. Pyruvate + Thiamin diphosphate <=> 2-(alpha-Hydroxyethyl)thiamine diphosphate + CO2 (R00014, EC 1.2.4.1). Catalysed by pyruvate dehydrogenase E1 component: aceE (CFI10_05800).
(2) 2-(alpha-Hydroxyethyl)thiamine diphosphate + Enzyme N6-(lipoyl)lysine <=> [Dihydrolipoyllysine-residue acetyltransferase] S-acetyldihydrolipoyllysine + Thiamin diphosphate (R03270, EC 1.2.4.1). Catalysed by pyruvate dehydrogenase E1 component: aceE.
(3) [Dihydrolipoyllysine-residue acetyltransferase] S-acetyldihydrolipoyllysine => Acetyl-CoA + Enzyme N6-(dihydrolipoyl)lysine. Acetyl-CoA + Enzyme N6-(dihydrolipoyl)lysine <=> CoA + [Dihydrolipoyllysine-residue acetyltransferase] S-acetyldihydrolipoyllysine (R02569, EC 2.3.1.12). Catalysed by pyruvate dehydrogenase E2 component (dihydrolipoyllysine-residue acetyltransferase): CFI10_05805.
* Alternative to steps 1-3: Pyruvate => Acetyl-CoA. Pyruvate + CoA + NAD+ <=> Acetyl-CoA + CO2 + NADH + H+ (R00209, EC 1.2.1.104). Catalysed by pyruvate dehydrogenase E1 component: aceE; dihydrolipoyl dehydrogenase: lpdA (CFI10_10870), CFI10_12165; pyruvate dehydrogenase E2 component (dihydrolipoyllysine-residue acetyltransferase): CFI10_05805. Alternatively: 2 Reduced ferredoxin + Acetyl-CoA + CO2 + 2 H+ <=> 2 Oxidized ferredoxin + Pyruvate + CoA (R01196, EC 1.2.7.1). Catalysed by pyruvate-ferredoxin/flavodoxin oxidoreductase: nifJ (CFI10_15330). Alternatively: Pyruvate + CoA + Oxidized flavodoxin <=> Acetyl-CoA + CO2 + Reduced flavodoxin (R10866, EC 1.2.8.1). Catalysed by pyruvate-ferredoxin/flavodoxin oxidoreductase: nifJ.
(4) Enzyme N6-(dihydrolipoyl)lysine <=> Enzyme N6-(lipoyl)lysine. Enzyme N6-(dihydrolipoyl)lysine + NAD+ <=> Enzyme N6-(lipoyl)lysine + NADH + H+ (R07618, EC 1.8.1.4). Catalysed by dihydrolipoyl dehydrogenase: lpdA, CFI10_12165.

Lipoic acid biosynthesis, plants and bacteria, octanoyl-ACP => dihydrolipoyl-E2/H (module M00881, complete in this genome):
(1) Octanoyl-[acp] => [Lipoyl-carrier protein E2]-N6-octanoyl-L-lysine. Octanoyl-[acp] + Lipoyl-carrier protein E2 <=> [Lipoyl-carrier protein E2]-N6-octanoyl-L-lysine + Acyl-carrier protein (R12427, EC 2.3.1.181). Catalysed by lipoyl(octanoyl) transferase: CFI10_02150.
(2) [Lipoyl-carrier protein E2]-N6-octanoyl-L-lysine => Enzyme N6-(dihydrolipoyl)lysine. [Lipoyl-carrier protein E2]-N6-octanoyl-L-lysine + [Fe-S] cluster scaffold protein carrying a [4Fe-4S]2+ cluster + 2 S-Adenosyl-L-methionine + 2 Reduced [2Fe-2S] ferredoxin + 8 H+ <=> Enzyme N6-(dihydrolipoyl)lysine + [Fe-S] cluster scaffold protein + 2 Hydrogen sulfide + 4 Fe2+ + 2 L-Methionine + 2 5'-Deoxyadenosine + 2 Oxidized [2Fe-2S] ferredoxin (R12423, EC 2.8.1.8). Catalysed by lipoyl synthase: lipA (CFI10_02155).
(3) From the substrate of step 1: Octanoyl-[acp] => [Glycine cleavage system H]-N6-octanoyl-L-lysine. Octanoyl-[acp] + Glycine cleavage system H <=> [Glycine cleavage system H]-N6-octanoyl-L-lysine + Acyl-carrier protein (R12428, EC 2.3.1.181). Catalysed by lipoyl(octanoyl) transferase: CFI10_02150.
(4) [Glycine cleavage system H]-N6-octanoyl-L-lysine => Dihydrolipoylprotein. [Glycine cleavage system H]-N6-octanoyl-L-lysine + [Fe-S] cluster scaffold protein carrying a [4Fe-4S]2+ cluster + 2 S-Adenosyl-L-methionine + 2 Reduced [2Fe-2S] ferredoxin + 8 H+ <=> Dihydrolipoylprotein + [Fe-S] cluster scaffold protein + 2 Hydrogen sulfide + 4 Fe2+ + 2 L-Methionine + 2 5'-Deoxyadenosine + 2 Oxidized [2Fe-2S] ferredoxin (R12424, EC 2.8.1.8). Catalysed by lipoyl synthase: lipA.

Glycine cleavage system (module M00621, complete in this genome):
(1) Glycine + Lipoylprotein <=> [Protein]-S8-aminomethyldihydrolipoyllysine + CO2 (R03425, EC 1.4.4.2). Catalysed by glycine cleavage system P protein (glycine dehydrogenase): gcvP (CFI10_13550).
(2) [Protein]-S8-aminomethyldihydrolipoyllysine + Tetrahydrofolate <=> Dihydrolipoylprotein + 5,10-Methylenetetrahydrofolate + Ammonia (R04125, EC 2.1.2.10). Catalysed by glycine cleavage system T protein (aminomethyltransferase): gcvT (CFI10_01050).
(3) Dihydrolipoylprotein <=> Lipoylprotein. Dihydrolipoylprotein + NAD+ <=> Lipoylprotein + NADH + H+ (R03815, EC 1.8.1.4). Catalysed by dihydrolipoyl dehydrogenase: lpdA, CFI10_12165.
(4) From the substrate of step 2: Glycine + Tetrahydrofolate => Ammonia + 5,10-Methylenetetrahydrofolate. Glycine + Tetrahydrofolate + NAD+ <=> 5,10-Methylenetetrahydrofolate + Ammonia + CO2 + NADH + H+ (R01221, EC 1.4.1.27). Catalysed by glycine cleavage system P protein (glycine dehydrogenase): gcvP; dihydrolipoyl dehydrogenase: lpdA, CFI10_12165; glycine cleavage system T protein (aminomethyltransferase): gcvT; glycine cleavage system H protein: gcvH (CFI10_01055).

Further reactions:
* Links Enzyme N6-(dihydrolipoyl)lysine + 2-Methylpropanoyl-CoA and [Dihydrolipoyllysine-residue (2-methylpropanoyl)transferase] S-(2-methylpropanoyl)dihydrolipoyllysine. 2-Methylpropanoyl-CoA + Enzyme N6-(dihydrolipoyl)lysine <=> CoA + [Dihydrolipoyllysine-residue (2-methylpropanoyl)transferase] S-(2-methylpropanoyl)dihydrolipoyllysine (R02662, EC 2.3.1.168). Catalysed by 2-oxoisovalerate dehydrogenase E2 component (dihydrolipoyl transacylase): CFI10_05280.
* Links Enzyme N6-(dihydrolipoyl)lysine + (S)-2-Methylbutanoyl-CoA and [Dihydrolipoyllysine-residue (2-methylpropanoyl)transferase] S-(2-methylbutanoyl)dihydrolipoyllysine. (S)-2-Methylbutanoyl-CoA + Enzyme N6-(dihydrolipoyl)lysine <=> CoA + [Dihydrolipoyllysine-residue (2-methylpropanoyl)transferase] S-(2-methylbutanoyl)dihydrolipoyllysine (R03174, EC 2.3.1.168). Catalysed by 2-oxoisovalerate dehydrogenase E2 component (dihydrolipoyl transacylase): CFI10_05280.
* Links Enzyme N6-(dihydrolipoyl)lysine + 3-Methylbutanoyl-CoA and [Dihydrolipoyllysine-residue (2-methylpropanoyl)transferase] S-(3-methylbutanoyl)dihydrolipoyllysine. 3-Methylbutanoyl-CoA + Enzyme N6-(dihydrolipoyl)lysine <=> CoA + [Dihydrolipoyllysine-residue (2-methylpropanoyl)transferase] S-(3-methylbutanoyl)dihydrolipoyllysine (R04097, EC 2.3.1.168). Catalysed by 2-oxoisovalerate dehydrogenase E2 component (dihydrolipoyl transacylase): CFI10_05280.
* 2-Oxoglutarate + Thiamin diphosphate => 3-Carboxy-1-hydroxypropyl-ThPP. 2-Oxoglutarate + Thiamin diphosphate <=> 3-Carboxy-1-hydroxypropyl-ThPP + CO2 (R00621, EC 1.2.4.2). Catalysed by 2-oxoglutarate dehydrogenase E1 component: CFI10_10880.
* 3-Carboxy-1-hydroxypropyl-ThPP + Enzyme N6-(lipoyl)lysine <=> [Dihydrolipoyllysine-residue succinyltransferase] S-succinyldihydrolipoyllysine + Thiamin diphosphate (R03316, EC 1.2.4.2). Catalysed by 2-oxoglutarate dehydrogenase E1 component: CFI10_10880.
* Links Thiamin diphosphate + 3-Methyl-2-oxobutanoic acid and 2-Methyl-1-hydroxypropyl-ThPP. 3-Methyl-2-oxobutanoic acid + Thiamin diphosphate <=> 2-Methyl-1-hydroxypropyl-ThPP + CO2 (R07599, EC 1.2.4.4). Catalysed by 2-oxoisovalerate dehydrogenase E1 component subunit alpha: pdhA (CFI10_05290); 2-oxoisovalerate dehydrogenase E1 component subunit beta: CFI10_05285.
* Links 2-Methyl-1-hydroxypropyl-ThPP + Enzyme N6-(lipoyl)lysine and Thiamin diphosphate + [Dihydrolipoyllysine-residue (2-methylpropanoyl)transferase] S-(2-methylpropanoyl)dihydrolipoyllysine. 2-Methyl-1-hydroxypropyl-ThPP + Enzyme N6-(lipoyl)lysine <=> [Dihydrolipoyllysine-residue (2-methylpropanoyl)transferase] S-(2-methylpropanoyl)dihydrolipoyllysine + Thiamin diphosphate (R07600, EC 1.2.4.4). Catalysed by 2-oxoisovalerate dehydrogenase E1 component subunit alpha: pdhA; 2-oxoisovalerate dehydrogenase E1 component subunit beta: CFI10_05285.
* Links Thiamin diphosphate + 4-Methyl-2-oxopentanoate and 3-Methyl-1-hydroxybutyl-ThPP. 4-Methyl-2-oxopentanoate + Thiamin diphosphate <=> 3-Methyl-1-hydroxybutyl-ThPP + CO2 (R07601, EC 1.2.4.4). Catalysed by 2-oxoisovalerate dehydrogenase E1 component subunit alpha: pdhA; 2-oxoisovalerate dehydrogenase E1 component subunit beta: CFI10_05285.
* Links 3-Methyl-1-hydroxybutyl-ThPP + Enzyme N6-(lipoyl)lysine and Thiamin diphosphate + [Dihydrolipoyllysine-residue (2-methylpropanoyl)transferase] S-(3-methylbutanoyl)dihydrolipoyllysine. 3-Methyl-1-hydroxybutyl-ThPP + Enzyme N6-(lipoyl)lysine <=> [Dihydrolipoyllysine-residue (2-methylpropanoyl)transferase] S-(3-methylbutanoyl)dihydrolipoyllysine + Thiamin diphosphate (R07602, EC 1.2.4.4). Catalysed by 2-oxoisovalerate dehydrogenase E1 component subunit alpha: pdhA; 2-oxoisovalerate dehydrogenase E1 component subunit beta: CFI10_05285.
* Links Thiamin diphosphate + (S)-3-Methyl-2-oxopentanoic acid and 2-Methyl-1-hydroxybutyl-ThPP. (S)-3-Methyl-2-oxopentanoic acid + Thiamin diphosphate <=> 2-Methyl-1-hydroxybutyl-ThPP + CO2 (R07603, EC 1.2.4.4). Catalysed by 2-oxoisovalerate dehydrogenase E1 component subunit alpha: pdhA; 2-oxoisovalerate dehydrogenase E1 component subunit beta: CFI10_05285.
* Links 2-Methyl-1-hydroxybutyl-ThPP + Enzyme N6-(lipoyl)lysine and Thiamin diphosphate + [Dihydrolipoyllysine-residue (2-methylpropanoyl)transferase] S-(2-methylbutanoyl)dihydrolipoyllysine. 2-Methyl-1-hydroxybutyl-ThPP + Enzyme N6-(lipoyl)lysine <=> [Dihydrolipoyllysine-residue (2-methylpropanoyl)transferase] S-(2-methylbutanoyl)dihydrolipoyllysine + Thiamin diphosphate (R07604, EC 1.2.4.4). Catalysed by 2-oxoisovalerate dehydrogenase E1 component subunit alpha: pdhA; 2-oxoisovalerate dehydrogenase E1 component subunit beta: CFI10_05285.
* [Dihydrolipoyllysine-residue succinyltransferase] S-glutaryldihydrolipoyllysine => Enzyme N6-(dihydrolipoyl)lysine + Glutaryl-CoA. Glutaryl-CoA + Enzyme N6-(dihydrolipoyl)lysine <=> CoA + [Dihydrolipoyllysine-residue succinyltransferase] S-glutaryldihydrolipoyllysine (R02571, EC 2.3.1.61). Catalysed by 2-oxoglutarate dehydrogenase E2 component (dihydrolipoamide succinyltransferase): CFI10_10875.
* [Dihydrolipoyllysine-residue succinyltransferase] S-succinyldihydrolipoyllysine => Succinyl-CoA + Enzyme N6-(dihydrolipoyl)lysine. Succinyl-CoA + Enzyme N6-(dihydrolipoyl)lysine <=> CoA + [Dihydrolipoyllysine-residue succinyltransferase] S-succinyldihydrolipoyllysine (R02570, EC 2.3.1.61). Catalysed by 2-oxoglutarate dehydrogenase E2 component (dihydrolipoamide succinyltransferase): CFI10_10875.

Modules complete in this genome:
* Glycine cleavage system (M00621)
* Pyruvate oxidation, pyruvate => acetyl-CoA (M00307)
* Lipoic acid biosynthesis, plants and bacteria, octanoyl-ACP => dihydrolipoyl-E2/H (M00881)
